# Benzoate degradation - Mycolicibacterium brumae
KEGG pathway mbrm00362
Organism: Mycolicibacterium brumae (Prokaryotes > Bacteria > Actinomycetota > Mycolicibacterium)
Derived from the reference map by orthology, which does not show that the pathway is active here.
Only part of this genome's gene assignments is listed here.
Class: Metabolism > Xenobiotics biodegradation and metabolism

Reactions:
- Cyclohexane-1-carboxylate => trans-4-Hydroxycyclohexanecarboxylate. Cyclohexane-1-carboxylate + 2 Reduced ferredoxin + Oxygen + 2 H+ <=> trans-4-Hydroxycyclohexanecarboxylate + 2 Oxidized ferredoxin + H2O (R13327, EC 1.14.15.40). Catalysed by 3-phenylpropionate/trans-cinnamate dioxygenase ferredoxin reductase component: L2Z93_001483, L2Z93_001897.
- 4-Hydroxy-2-oxopentanoate => Acetaldehyde + Pyruvate. Acetaldehyde + Pyruvate <=> 4-Hydroxy-2-oxopentanoate (R00750, EC 4.1.3.39). Catalysed by 4-hydroxy 2-oxovalerate aldolase: dmpG (L2Z93_001781).
- Acetaldehyde <=> Acetyl-CoA. Acetaldehyde + CoA + NAD+ <=> Acetyl-CoA + NADH + H+ (R00228, EC 1.2.1.10). Catalysed by acetaldehyde dehydrogenase: L2Z93_001780.
- 3-Hydroxypimeloyl-CoA => 3-Oxopimeloyl-CoA. 3-Hydroxypimeloyl-CoA + NAD+ <=> 3-Oxopimeloyl-CoA + NADH + H+ (R05305, EC 1.1.1.35). Catalysed by 3-hydroxyacyl-CoA dehydrogenase / enoyl-CoA hydratase / 3-hydroxybutyryl-CoA epimerase: L2Z93_000591.
- Crotonoyl-CoA => (S)-3-Hydroxybutanoyl-CoA. (S)-3-Hydroxybutanoyl-CoA <=> Crotonoyl-CoA + H2O (R03026, EC 4.2.1.17). Catalysed by enoyl-CoA hydratase: L2Z93_000780, L2Z93_002572, L2Z93_002641; 3-hydroxyacyl-CoA dehydrogenase / enoyl-CoA hydratase / 3-hydroxybutyryl-CoA epimerase: L2Z93_000591.
- (S)-3-Hydroxybutanoyl-CoA => Acetoacetyl-CoA. (S)-3-Hydroxybutanoyl-CoA + NADP+ <=> Acetoacetyl-CoA + NADPH + H+ (R01976, EC 1.1.1.157). Catalysed by 3-hydroxybutyryl-CoA dehydrogenase: L2Z93_000681, L2Z93_003408.
- Acetoacetyl-CoA => Acetyl-CoA. 2 Acetyl-CoA <=> CoA + Acetoacetyl-CoA (R00238, EC 2.3.1.9). Catalysed by acetyl-CoA C-acetyltransferase: L2Z93_000590, L2Z93_000784, L2Z93_001025, L2Z93_003612.
